Organism: Mus musculus (translated from human by orthology)

Regulation collected from pathway and interaction resources:
1. Map3k3 (Mitogen-activated protein kinase kinase kinase 3) acts on [this gene product] [PhosphoPoint, SPIKE; PMID 14743216, 17145710]
2. Myc (Myc proto-oncogene protein) activates [this gene product] [SPIKE; PMID 17093053]
3. Tp53 (Cellular tumor antigen p53) acts on [this gene product] [ACSN, KEGG; PMID 16728594]
4. Tp53 (Cellular tumor antigen p53) induces transcription of [this gene product] [GEREDB, SIGNOR; PMID 16843260, 20729871, 27692180]

Target: Sco2
Identifier: Q8VCL2
Protein name: Cytochrome c oxidase assembly protein SCO2